Fatty acid activation in Ornithinimicrobium pekingense DSM 21552
Subsystem of EMBL GEMs Ornithinimicrobium pekingense DSM 21552, a genome-scale metabolic model of Ornithinimicrobium pekingense DSM 21552. It holds 3 reactions and 5 genes.
The model file names no subsystems; reactions are grouped by the subsystem or pathway that their identifiers have in BiGG, VMH, KEGG or MetaCyc, so a group may be only a fragment of its pathway.

1. Fatty acid  CoA ligase  hexadecanoate, EC 6.2.1.3
   ATP + CoA + Hexadecanoate (n-C16:0) => AMP + Palmitoyl-CoA (n-C16:0CoA) + Diphosphate  (cytosol)
   Genes: WP_022920694.1 or WP_022921170.1 or WP_022921418.1 or WP_022921965.1 or WP_022922574.1

2. Fatty acid  CoA ligase  hexadecenoate
   ATP + CoA + Hexadecenoate (n-C16:1) => AMP + Hexadecenoyl-CoA (n-C16:1CoA) + Diphosphate  (cytosol)
   Genes: WP_022921170.1 or WP_022921965.1

3. Fatty acid  CoA ligase  octadecenoate
   ATP + CoA + Octadecenoate (n-C18:1) => AMP + Octadecenoyl-CoA (n-C18:1CoA) + Diphosphate  (cytosol)
   Genes: WP_022921170.1 or WP_022921965.1

Genes: WP_022920694.1, WP_022921170.1, WP_022921418.1, WP_022921965.1, WP_022922574.1